superpathway of thiamine diphosphate biosynthesis II

Organism: Pseudomonas fluorescens SBW25
Source: PFLU216595Cyc 22.5 (computationally predicted pathway/genome database)

Reaction steps:
[thiazole biosynthesis II (aerobic bacteria)]
1. an [L-cysteine desulfurase]-L-cysteine + L-cysteine => an [L-cysteine desulfurase]-S-sulfanyl-L-cysteine + L-alanine (EC 2.8.1.7; RXN0-308)
   enzyme: IscS subfamily cysteine desulfurase, encoded by PFLU_RS24855
   enzyme: class V aminotransferase, encoded by PFLU_RS10125
2. a ThiS sulfur-carrier protein + ATP + H+ => a carboxy-adenylated-[ThiS sulfur-carrier protein] + diphosphate (EC 2.7.7.73; RXN-9789)
   no enzyme is linked to this step in the database
3. an [L-cysteine desulfurase]-S-sulfanyl-L-cysteine + a carboxy-adenylated-[ThiS sulfur-carrier protein] + a reduced electron acceptor => a thiocarboxy-[ThiS-Protein] + an [L-cysteine desulfurase]-L-cysteine + AMP + an oxidized electron acceptor + 2 H+ (RXN-12621)
   enzyme: cysteine desulfurtrase, encoded by PFLU_RS24855; evidence: computational, PMID 15189570
   follows step 1
4. H+ + pyruvate + D-glyceraldehyde 3-phosphate => 1-deoxy-D-xylulose 5-phosphate + CO2 (EC 2.2.1.7; DXS-RXN)
   enzyme: 1-deoxy-D-xylulose-5-phosphate synthase, encoded by PFLU_RS26845
5. glycine + oxygen => 2-iminoacetate + hydrogen peroxide + H+ (RXN-12614)
   enzyme: glycine oxidase ThiO, encoded by thiO (PFLU_RS03855)
6. 1-deoxy-D-xylulose 5-phosphate + 2-iminoacetate + a thiocarboxy-[ThiS-Protein] => 2-[(2R,5Z)-2-carboxy-4-methylthiazol-5(2H)-ylidene]ethyl phosphate + 2 H2O + a ThiS sulfur-carrier protein (EC 2.8.1.10; THIAZOLSYN2-RXN)
   enzyme: thiazole synthase, encoded by PFLU_RS28420
   follows step 4, 3
7. 2-[(2R,5Z)-2-carboxy-4-methylthiazol-5(2H)-ylidene]ethyl phosphate => 2-(2-carboxy-4-methylthiazol-5-yl)ethyl phosphate (EC 5.3.99.10; RXN-12609)
   no enzyme is linked to this step in the database
[4-amino-2-methyl-5-diphosphomethylpyrimidine biosynthesis]
8. S-adenosyl-L-methionine + 5-amino-1-(5-phospho-β-D-ribosyl)imidazole => 4-amino-2-methyl-5-(phosphonooxymethyl)pyrimidine + 5'-deoxyadenosine + L-methionine + formate + carbon monoxide + 3 H+ (EC 4.1.99.17; PYRIMSYN1-RXN)
   enzyme: phosphomethylpyrimidine synthase ThiC, encoded by PFLU_RS02430
9. 4-amino-2-methyl-5-(phosphonooxymethyl)pyrimidine + ATP => 4-amino-2-methyl-5-(diphosphomethyl)pyrimidine + ADP (EC 2.7.4.7; PYRIMSYN3-RXN)
   enzyme: bifunctional hydroxymethylpyrimidine kinase/phosphomethylpyrimidine kinase, encoded by PFLU_RS26530
[thiamine diphosphate biosynthesis II (Bacillus)]
10. 2-(2-carboxy-4-methylthiazol-5-yl)ethyl phosphate + 4-amino-2-methyl-5-(diphosphomethyl)pyrimidine + 2 H+ => thiamine phosphate + CO2 + diphosphate (EC 2.5.1.3; RXN-12610)
   enzyme: thiamine phosphate synthase, encoded by PFLU_RS26535
11. thiamine phosphate + ATP => thiamine diphosphate + ADP (EC 2.7.4.16; THI-P-KIN-RXN)
   enzyme: thiamine-monophosphate kinase, encoded by thiL (PFLU_RS26875)

Genes (9): PFLU_RS24855, PFLU_RS10125, PFLU_RS26845, thiO, PFLU_RS28420, PFLU_RS02430, PFLU_RS26530, PFLU_RS26535, thiL

Identifier: PWY-6895
Synonyms: superpathway of thiamine diphosphate biosynthesis (Bacillus); superpathway of vitamin B1 biosynthesis (Bacillus)
Pathway class: Thiamine Biosynthesis
Sub-pathways: thiazole biosynthesis II (aerobic bacteria); thiamine diphosphate biosynthesis II (Bacillus); 4-amino-2-methyl-5-diphosphomethylpyrimidine biosynthesis
Linked pathways: 5-amino-1-(5-phospho-β-D-ribosyl)imidazole -> 5-Aminoimidazole Ribonucleotide Biosynthesis
Evidence: computational
